Organism: Oryza punctata
Source: PlantRegMap (part 4 of 7)
Method: promoter scan with the factor's binding motif, no further support

Genes with the motif in their promoter, continued:
OPUNC04G10820, OPUNC04G10830, OPUNC04G10860, OPUNC04G10870, OPUNC04G10880, OPUNC04G10890, OPUNC04G10900, OPUNC04G10910, OPUNC04G10930, OPUNC04G10940, OPUNC04G10950, OPUNC04G10970, OPUNC04G11020, OPUNC04G11030, OPUNC04G11040, OPUNC04G11050, OPUNC04G11060, OPUNC04G11070, OPUNC04G11090, OPUNC04G11110, OPUNC04G11120, OPUNC04G11140, OPUNC04G11150, OPUNC04G11160, OPUNC04G11170,
OPUNC04G11180, OPUNC04G11210, OPUNC04G11240, OPUNC04G11250, OPUNC04G11280, OPUNC04G11300, OPUNC04G11330, OPUNC04G11340, OPUNC04G11350, OPUNC04G11360, OPUNC04G11380, OPUNC04G11390, OPUNC04G11410, OPUNC04G11440, OPUNC04G11450, OPUNC04G11470, OPUNC04G11480, OPUNC04G11490, OPUNC04G11510, OPUNC04G11520, OPUNC04G11570, OPUNC04G11590, OPUNC04G11610, OPUNC04G11620, OPUNC04G11630,
OPUNC04G11650, OPUNC04G11680, OPUNC04G11710, OPUNC04G11720, OPUNC04G11730, OPUNC04G11820, OPUNC04G11830, OPUNC04G11840, OPUNC04G11860, OPUNC04G11870, OPUNC04G11890, OPUNC04G11910, OPUNC04G11930, OPUNC04G11960, OPUNC04G11970, OPUNC04G12040, OPUNC04G12060, OPUNC04G12100, OPUNC04G12130, OPUNC04G12150, OPUNC04G12160, OPUNC04G12170, OPUNC04G12180, OPUNC04G12190, OPUNC04G12230,
OPUNC04G12260, OPUNC04G12270, OPUNC04G12330, OPUNC04G12430, OPUNC04G12460, OPUNC04G12470, OPUNC04G12480, OPUNC04G12490, OPUNC04G12540, OPUNC04G12550, OPUNC04G12570, OPUNC04G12630, OPUNC04G12720, OPUNC04G12730, OPUNC04G12740, OPUNC04G12770, OPUNC04G12780, OPUNC04G12790, OPUNC04G12810, OPUNC04G12820, OPUNC04G12850, OPUNC04G12910, OPUNC04G12930, OPUNC04G12960, OPUNC04G12970,
OPUNC04G12980, OPUNC04G13000, OPUNC04G13010, OPUNC04G13020, OPUNC04G13040, OPUNC04G13050, OPUNC04G13080, OPUNC04G13120, OPUNC04G13130, OPUNC04G13140, OPUNC04G13250, OPUNC04G13270, OPUNC04G13280, OPUNC04G13320, OPUNC04G13330, OPUNC04G13340, OPUNC04G13400, OPUNC04G13410, OPUNC04G13430, OPUNC04G13450, OPUNC04G13480, OPUNC04G13550, OPUNC04G13570, OPUNC04G13580, OPUNC04G13590,
OPUNC04G13640, OPUNC04G13650, OPUNC04G13660, OPUNC04G13670, OPUNC04G13680, OPUNC04G13690, OPUNC04G13700, OPUNC04G13710, OPUNC04G13720, OPUNC04G13740, OPUNC04G13760, OPUNC04G13800, OPUNC04G13830, OPUNC04G13850, OPUNC04G13860, OPUNC04G13880, OPUNC04G13890, OPUNC04G13970, OPUNC04G13990, OPUNC04G14020, OPUNC04G14040, OPUNC04G14050, OPUNC04G14060, OPUNC04G14080, OPUNC04G14130,
OPUNC04G14140, OPUNC04G14170, OPUNC04G14250, OPUNC04G14260, OPUNC04G14280, OPUNC04G14290, OPUNC04G14330, OPUNC04G14350, OPUNC04G14370, OPUNC04G14380, OPUNC04G14470, OPUNC04G14540, OPUNC04G14550, OPUNC04G14560, OPUNC04G14570, OPUNC04G14620, OPUNC04G14640, OPUNC04G14650, OPUNC04G14670, OPUNC04G14680, OPUNC04G14690, OPUNC04G14700, OPUNC04G14720, OPUNC04G14730, OPUNC04G14740,
OPUNC04G14770, OPUNC04G14780, OPUNC04G14790, OPUNC04G14810, OPUNC04G14880, OPUNC04G14980, OPUNC04G15000, OPUNC04G15060, OPUNC04G15080, OPUNC04G15090, OPUNC04G15100, OPUNC04G15110, OPUNC04G15120, OPUNC04G15210, OPUNC04G15230, OPUNC04G15240, OPUNC04G15250, OPUNC04G15270, OPUNC04G15300, OPUNC04G15310, OPUNC04G15330, OPUNC04G15340, OPUNC04G15370, OPUNC04G15380, OPUNC04G15410,
OPUNC04G15440, OPUNC04G15450, OPUNC04G15520, OPUNC04G15550, OPUNC04G15570, OPUNC04G15630, OPUNC04G15660, OPUNC04G15670, OPUNC04G15680, OPUNC04G15710, OPUNC04G15750, OPUNC04G15780, OPUNC04G15790, OPUNC04G15840, OPUNC04G15850, OPUNC04G15870, OPUNC04G15900, OPUNC04G15920, OPUNC04G15950, OPUNC04G15970, OPUNC04G16000, OPUNC04G16020, OPUNC04G16030, OPUNC04G16040, OPUNC04G16070,
OPUNC04G16120, OPUNC04G16130, OPUNC04G16160, OPUNC04G16170, OPUNC04G16210, OPUNC04G16270, OPUNC04G16280, OPUNC04G16320, OPUNC04G16330, OPUNC04G16340, OPUNC04G16390, OPUNC04G16400, OPUNC04G16410, OPUNC04G16420, OPUNC04G16460, OPUNC04G16470, OPUNC04G16520, OPUNC04G16560, OPUNC04G16570, OPUNC04G16580, OPUNC04G16590, OPUNC04G16600, OPUNC04G16610, OPUNC04G16640, OPUNC04G16680,
OPUNC04G16700, OPUNC04G16710, OPUNC04G16720, OPUNC04G16860, OPUNC04G16880, OPUNC04G16890, OPUNC04G16930, OPUNC04G16950, OPUNC04G17000, OPUNC04G17010, OPUNC04G17050, OPUNC04G17100, OPUNC04G17130, OPUNC04G17140, OPUNC04G17150, OPUNC04G17180, OPUNC04G17190, OPUNC04G17200, OPUNC04G17210, OPUNC04G17230, OPUNC04G17300, OPUNC04G17320, OPUNC04G17340, OPUNC04G17380, OPUNC04G17400,
OPUNC04G17480, OPUNC04G17500, OPUNC04G17520, OPUNC04G17530, OPUNC04G17620, OPUNC04G17630, OPUNC04G17650, OPUNC04G17670, OPUNC04G17710, OPUNC04G17730, OPUNC04G17750, OPUNC04G17770, OPUNC04G17780, OPUNC04G17790, OPUNC04G17800, OPUNC04G17830, OPUNC04G17870, OPUNC04G17930, OPUNC04G17960, OPUNC04G17980, OPUNC04G18040, OPUNC04G18050, OPUNC04G18070, OPUNC04G18130, OPUNC04G18140,
OPUNC04G18150, OPUNC04G18200, OPUNC04G18210, OPUNC04G18220, OPUNC04G18230, OPUNC04G18250, OPUNC04G18260, OPUNC04G18290, OPUNC04G18300, OPUNC04G18350, OPUNC04G18390, OPUNC04G18410, OPUNC04G18420, OPUNC04G18470, OPUNC04G18480, OPUNC04G18500, OPUNC04G18510, OPUNC04G18530, OPUNC04G18540, OPUNC04G18570, OPUNC04G18620, OPUNC04G18640, OPUNC04G18650, OPUNC04G18710, OPUNC04G18720,
OPUNC04G18740, OPUNC04G18750, OPUNC04G18860, OPUNC04G18890, OPUNC04G18900, OPUNC04G18910, OPUNC04G18920, OPUNC04G19010, OPUNC04G19080, OPUNC04G19090, OPUNC04G19110, OPUNC04G19140, OPUNC04G19150, OPUNC04G19160, OPUNC04G19190, OPUNC04G19220, OPUNC04G19270, OPUNC04G19340, OPUNC04G19360, OPUNC04G19370, OPUNC04G19410, OPUNC04G19450, OPUNC04G19490, OPUNC04G19530, OPUNC04G19560,
OPUNC04G19600, OPUNC04G19610, OPUNC04G19630, OPUNC04G19680, OPUNC04G19720, OPUNC04G19740, OPUNC04G19760, OPUNC04G19800, OPUNC04G19810, OPUNC04G19860, OPUNC04G19950, OPUNC04G19960, OPUNC04G19970, OPUNC04G20030, OPUNC04G20080, OPUNC04G20100, OPUNC04G20110, OPUNC04G20130, OPUNC04G20140, OPUNC04G20160, OPUNC04G20180, OPUNC04G20220, OPUNC04G20230, OPUNC04G20320, OPUNC04G20330,
OPUNC04G20340, OPUNC04G20350, OPUNC04G20420, OPUNC04G20430, OPUNC04G20460, OPUNC04G20470, OPUNC04G20610, OPUNC04G20620, OPUNC04G20630, OPUNC04G20650, OPUNC04G20680, OPUNC04G20690, OPUNC04G20700, OPUNC04G20710, OPUNC04G20800, OPUNC04G20830, OPUNC04G20840, OPUNC04G20900, OPUNC04G20910, OPUNC04G20920, OPUNC04G20940, OPUNC04G20970, OPUNC04G20980, OPUNC04G21030, OPUNC04G21040,
OPUNC04G21050, OPUNC04G21060, OPUNC04G21080, OPUNC04G21100, OPUNC04G21110, OPUNC04G21120, OPUNC04G21130, OPUNC04G21170, OPUNC04G21190, OPUNC04G21230, OPUNC04G21250, OPUNC04G21300, OPUNC04G21310, OPUNC04G21330, OPUNC04G21340, OPUNC04G21400, OPUNC04G21410, OPUNC04G21460, OPUNC04G21470, OPUNC04G21490, OPUNC04G21550, OPUNC04G21700, OPUNC04G21710, OPUNC04G21750, OPUNC04G21760,
OPUNC04G21770, OPUNC04G21810, OPUNC04G21820, OPUNC04G21830, OPUNC04G21850, OPUNC04G21870, OPUNC04G21920, OPUNC04G21930, OPUNC04G21940, OPUNC04G21970, OPUNC04G21990, OPUNC04G22050, OPUNC04G22070, OPUNC04G22080, OPUNC04G22120, OPUNC04G22160, OPUNC04G22180, OPUNC04G22210, OPUNC04G22220, OPUNC04G22260, OPUNC04G22270, OPUNC04G22280, OPUNC04G22310, OPUNC04G22320, OPUNC04G22390,
OPUNC04G22400, OPUNC04G22420, OPUNC04G22450, OPUNC04G22470, OPUNC04G22510, OPUNC04G22540, OPUNC04G22580, OPUNC04G22590, OPUNC04G22600, OPUNC04G22610, OPUNC04G22640, OPUNC04G22660, OPUNC04G22680, OPUNC04G22710, OPUNC04G22740, OPUNC04G22770, OPUNC04G22790, OPUNC04G22800, OPUNC04G22810, OPUNC04G22820, OPUNC04G22840, OPUNC04G22900, OPUNC04G22910, OPUNC04G22930, OPUNC04G22940,
OPUNC04G22960, OPUNC04G22980, OPUNC04G23010, OPUNC04G23030, OPUNC04G23040, OPUNC04G23060, OPUNC04G23100, OPUNC04G23130, OPUNC04G23160, OPUNC04G23170, OPUNC04G23180, OPUNC04G23270, OPUNC04G23350, OPUNC04G23460, OPUNC04G23470, OPUNC04G23480, OPUNC04G23490, OPUNC04G23510, OPUNC04G23530, OPUNC04G23540, OPUNC04G23600, OPUNC04G23610, OPUNC04G23620, OPUNC04G23650, OPUNC04G23730,
OPUNC04G23780, OPUNC04G23830, OPUNC04G23840, OPUNC04G23900, OPUNC04G23930, OPUNC04G23940, OPUNC04G23970, OPUNC04G23990, OPUNC04G24020, OPUNC04G24040, OPUNC04G24060, OPUNC04G24090, OPUNC04G24100, OPUNC04G24140, OPUNC04G24200, OPUNC04G24220, OPUNC04G24230, OPUNC04G24280, OPUNC04G24300, OPUNC04G24310, OPUNC04G24400, OPUNC04G24430, OPUNC04G24440, OPUNC04G24450, OPUNC04G24480,
OPUNC04G24520, OPUNC04G24540, OPUNC04G24550, OPUNC04G24570, OPUNC04G24590, OPUNC04G24620, OPUNC04G24650, OPUNC04G24660, OPUNC04G24670, OPUNC04G24700, OPUNC04G24730, OPUNC04G24780, OPUNC04G24790, OPUNC04G24830, OPUNC04G24860, OPUNC04G24870, OPUNC04G24910, OPUNC04G24920, OPUNC04G24960, OPUNC04G24970, OPUNC04G24980, OPUNC04G25020, OPUNC04G25040, OPUNC04G25050, OPUNC04G25060,
OPUNC04G25070, OPUNC04G25080, OPUNC04G25130, OPUNC04G25150, OPUNC04G25170, OPUNC04G25190, OPUNC04G25250, OPUNC04G25260, OPUNC04G25270, OPUNC04G25310, OPUNC04G25320, OPUNC04G25380, OPUNC04G25410, OPUNC04G25460, OPUNC04G25500, OPUNC04G25530, OPUNC04G25540, OPUNC04G25570, OPUNC04G25590, OPUNC04G25600, OPUNC04G25610, OPUNC04G25650, OPUNC04G25660, OPUNC04G25680, OPUNC04G25730,
OPUNC04G25780, OPUNC04G25860, OPUNC04G25870, OPUNC04G25880, OPUNC04G25890, OPUNC04G25910, OPUNC04G25930, OPUNC04G25960, OPUNC04G26010, OPUNC04G26030, OPUNC04G26040, OPUNC04G26060, OPUNC04G26070, OPUNC04G26110, OPUNC04G26130, OPUNC04G26200, OPUNC04G26240, OPUNC04G26270, OPUNC04G26290, OPUNC04G26370, OPUNC04G26380, OPUNC04G26390, OPUNC04G26400, OPUNC04G26420, OPUNC04G26430,
OPUNC04G26440, OPUNC04G26460, OPUNC04G26480, OPUNC04G26490, OPUNC04G26500, OPUNC04G26510, OPUNC04G26560, OPUNC04G26570, OPUNC04G26580, OPUNC04G26620, OPUNC04G26640, OPUNC04G26650, OPUNC04G26660, OPUNC04G26680, OPUNC04G26690, OPUNC04G26720, OPUNC04G26740, OPUNC04G26760, OPUNC04G26790, OPUNC04G26820, OPUNC04G26840, OPUNC04G26850, OPUNC04G26860, OPUNC04G26880, OPUNC04G26930,
OPUNC04G26950, OPUNC04G26960, OPUNC04G27060, OPUNC04G27070, OPUNC04G27080, OPUNC04G27090, OPUNC04G27100, OPUNC04G27120, OPUNC04G27170, OPUNC04G27180, OPUNC04G27190, OPUNC04G27200, OPUNC04G27230, OPUNC04G27240, OPUNC04G27280, OPUNC04G27290, OPUNC04G27350, OPUNC04G27380, OPUNC04G27400, OPUNC04G27410, OPUNC04G27450, OPUNC04G27460, OPUNC04G27470, OPUNC04G27490, OPUNC04G27530,
OPUNC04G27550, OPUNC04G27580, OPUNC04G27590, OPUNC04G27600, OPUNC04G27610, OPUNC04G27630, OPUNC04G27650, OPUNC04G27670, OPUNC04G27700, OPUNC04G27710, OPUNC04G27730, OPUNC04G27740, OPUNC04G27750, OPUNC04G27760, OPUNC04G27800, OPUNC04G27810, OPUNC04G27830, OPUNC04G27880, OPUNC04G27900, OPUNC04G27910, OPUNC04G27950, OPUNC04G27980, OPUNC04G28070, OPUNC04G28160, OPUNC04G28180,
OPUNC04G28210, OPUNC04G28280, OPUNC04G28290, OPUNC04G28310, OPUNC04G28340, OPUNC04G28350, OPUNC04G28390, OPUNC04G28410, OPUNC04G28420, OPUNC04G28460, OPUNC05G00090, OPUNC05G00100, OPUNC05G00120, OPUNC05G00140, OPUNC05G00150, OPUNC05G00170, OPUNC05G00200, OPUNC05G00210, OPUNC05G00220, OPUNC05G00230, OPUNC05G00260, OPUNC05G00270, OPUNC05G00280, OPUNC05G00300, OPUNC05G00320,
OPUNC05G00420, OPUNC05G00450, OPUNC05G00490, OPUNC05G00520, OPUNC05G00550, OPUNC05G00570, OPUNC05G00600, OPUNC05G00610, OPUNC05G00620, OPUNC05G00630, OPUNC05G00640, OPUNC05G00650, OPUNC05G00700, OPUNC05G00730, OPUNC05G00750, OPUNC05G00760, OPUNC05G00780, OPUNC05G00790, OPUNC05G00800, OPUNC05G00810, OPUNC05G00850, OPUNC05G00870, OPUNC05G00880, OPUNC05G00900, OPUNC05G00910,
OPUNC05G00950, OPUNC05G00960, OPUNC05G00990, OPUNC05G01000, OPUNC05G01030, OPUNC05G01040, OPUNC05G01050, OPUNC05G01080, OPUNC05G01090, OPUNC05G01120, OPUNC05G01130, OPUNC05G01140, OPUNC05G01180, OPUNC05G01200, OPUNC05G01220, OPUNC05G01240, OPUNC05G01300, OPUNC05G01400, OPUNC05G01440, OPUNC05G01480, OPUNC05G01490, OPUNC05G01500, OPUNC05G01510, OPUNC05G01520, OPUNC05G01530,
OPUNC05G01590, OPUNC05G01640, OPUNC05G01650, OPUNC05G01680, OPUNC05G01740, OPUNC05G01750, OPUNC05G01770, OPUNC05G01810, OPUNC05G01830, OPUNC05G01850, OPUNC05G01860, OPUNC05G01890, OPUNC05G01930, OPUNC05G01940, OPUNC05G01980, OPUNC05G01990, OPUNC05G02060, OPUNC05G02070, OPUNC05G02100, OPUNC05G02140, OPUNC05G02170, OPUNC05G02190, OPUNC05G02200, OPUNC05G02220, OPUNC05G02260,
OPUNC05G02350, OPUNC05G02390, OPUNC05G02400, OPUNC05G02410, OPUNC05G02490, OPUNC05G02510, OPUNC05G02550, OPUNC05G02570, OPUNC05G02610, OPUNC05G02650, OPUNC05G02670, OPUNC05G02680, OPUNC05G02720, OPUNC05G02750, OPUNC05G02810, OPUNC05G02820, OPUNC05G02830, OPUNC05G02840, OPUNC05G02850, OPUNC05G02870, OPUNC05G02880, OPUNC05G02900, OPUNC05G02920, OPUNC05G02930, OPUNC05G02950,
OPUNC05G02970, OPUNC05G02980, OPUNC05G02990, OPUNC05G03020, OPUNC05G03030, OPUNC05G03050, OPUNC05G03060, OPUNC05G03070, OPUNC05G03080, OPUNC05G03100, OPUNC05G03110, OPUNC05G03140, OPUNC05G03150, OPUNC05G03190, OPUNC05G03230, OPUNC05G03240, OPUNC05G03250, OPUNC05G03280, OPUNC05G03290, OPUNC05G03320, OPUNC05G03330, OPUNC05G03350, OPUNC05G03370, OPUNC05G03390, OPUNC05G03400,
OPUNC05G03410, OPUNC05G03430, OPUNC05G03450, OPUNC05G03470, OPUNC05G03500, OPUNC05G03510, OPUNC05G03520, OPUNC05G03540, OPUNC05G03550, OPUNC05G03560, OPUNC05G03610, OPUNC05G03620, OPUNC05G03640, OPUNC05G03650, OPUNC05G03670, OPUNC05G03680, OPUNC05G03720, OPUNC05G03740, OPUNC05G03750, OPUNC05G03760, OPUNC05G03810, OPUNC05G03860, OPUNC05G03920, OPUNC05G03930, OPUNC05G03980,
OPUNC05G04000, OPUNC05G04010, OPUNC05G04020, OPUNC05G04030, OPUNC05G04040, OPUNC05G04060, OPUNC05G04070, OPUNC05G04090, OPUNC05G04120, OPUNC05G04170, OPUNC05G04180, OPUNC05G04190, OPUNC05G04230, OPUNC05G04270, OPUNC05G04280, OPUNC05G04320, OPUNC05G04360, OPUNC05G04370, OPUNC05G04400, OPUNC05G04410, OPUNC05G04450, OPUNC05G04480, OPUNC05G04490, OPUNC05G04500, OPUNC05G04520,
OPUNC05G04530, OPUNC05G04560, OPUNC05G04590, OPUNC05G04640, OPUNC05G04650, OPUNC05G04660, OPUNC05G04690, OPUNC05G04700, OPUNC05G04710, OPUNC05G04720, OPUNC05G04770, OPUNC05G04780, OPUNC05G04790, OPUNC05G04810, OPUNC05G04850, OPUNC05G04880, OPUNC05G04890, OPUNC05G04900, OPUNC05G04910, OPUNC05G04920, OPUNC05G04930, OPUNC05G04940, OPUNC05G04950, OPUNC05G04960, OPUNC05G04990,
OPUNC05G05010, OPUNC05G05030, OPUNC05G05040, OPUNC05G05070, OPUNC05G05080, OPUNC05G05090, OPUNC05G05110, OPUNC05G05120, OPUNC05G05130, OPUNC05G05160, OPUNC05G05170, OPUNC05G05210, OPUNC05G05250, OPUNC05G05290, OPUNC05G05300, OPUNC05G05310, OPUNC05G05340, OPUNC05G05350, OPUNC05G05360, OPUNC05G05390, OPUNC05G05410, OPUNC05G05460, OPUNC05G05470, OPUNC05G05480, OPUNC05G05500,
OPUNC05G05520, OPUNC05G05540, OPUNC05G05630, OPUNC05G05660, OPUNC05G05710, OPUNC05G05720, OPUNC05G05760, OPUNC05G05890, OPUNC05G05900, OPUNC05G05920, OPUNC05G05930, OPUNC05G05960, OPUNC05G05970, OPUNC05G05980, OPUNC05G06010, OPUNC05G06020, OPUNC05G06050, OPUNC05G06080, OPUNC05G06100, OPUNC05G06160, OPUNC05G06170, OPUNC05G06190, OPUNC05G06210, OPUNC05G06230, OPUNC05G06240,
OPUNC05G06260, OPUNC05G06310, OPUNC05G06340, OPUNC05G06350, OPUNC05G06380, OPUNC05G06390, OPUNC05G06430, OPUNC05G06440, OPUNC05G06480, OPUNC05G06490, OPUNC05G06550, OPUNC05G06560, OPUNC05G06580, OPUNC05G06620, OPUNC05G06630, OPUNC05G06650, OPUNC05G06700, OPUNC05G06740, OPUNC05G06770, OPUNC05G06800, OPUNC05G06810, OPUNC05G06870, OPUNC05G06940, OPUNC05G07010, OPUNC05G07020,
OPUNC05G07040, OPUNC05G07070, OPUNC05G07110, OPUNC05G07180, OPUNC05G07190, OPUNC05G07200, OPUNC05G07210, OPUNC05G07230, OPUNC05G07240, OPUNC05G07270, OPUNC05G07290, OPUNC05G07310, OPUNC05G07360, OPUNC05G07390, OPUNC05G07400, OPUNC05G07540, OPUNC05G07550, OPUNC05G07570, OPUNC05G07590, OPUNC05G07640, OPUNC05G07650, OPUNC05G07670, OPUNC05G07710, OPUNC05G07740, OPUNC05G07760,
OPUNC05G07850, OPUNC05G07870, OPUNC05G07880, OPUNC05G07900, OPUNC05G07910, OPUNC05G07930, OPUNC05G07950, OPUNC05G07960, OPUNC05G08000, OPUNC05G08030, OPUNC05G08070, OPUNC05G08230, OPUNC05G08240, OPUNC05G08260, OPUNC05G08270, OPUNC05G08290, OPUNC05G08300, OPUNC05G08320, OPUNC05G08330, OPUNC05G08380, OPUNC05G08390, OPUNC05G08400, OPUNC05G08410, OPUNC05G08420, OPUNC05G08440,
OPUNC05G08450, OPUNC05G08480, OPUNC05G08550, OPUNC05G08570, OPUNC05G08590, OPUNC05G08620, OPUNC05G08660, OPUNC05G08680, OPUNC05G08900, OPUNC05G08940, OPUNC05G08950, OPUNC05G09020, OPUNC05G09060, OPUNC05G09100, OPUNC05G09130, OPUNC05G09180, OPUNC05G09200, OPUNC05G09210, OPUNC05G09220, OPUNC05G09270, OPUNC05G09320, OPUNC05G09340, OPUNC05G09460, OPUNC05G09470, OPUNC05G09490,
OPUNC05G09500, OPUNC05G09510, OPUNC05G09570, OPUNC05G09590, OPUNC05G09610, OPUNC05G09620, OPUNC05G09640, OPUNC05G09670, OPUNC05G09680, OPUNC05G09710, OPUNC05G09720, OPUNC05G09730, OPUNC05G09750, OPUNC05G09760, OPUNC05G09770, OPUNC05G09800, OPUNC05G09810, OPUNC05G09830, OPUNC05G09840, OPUNC05G09910, OPUNC05G09990, OPUNC05G10000, OPUNC05G10010, OPUNC05G10030, OPUNC05G10080,
OPUNC05G10110, OPUNC05G10120, OPUNC05G10130, OPUNC05G10160, OPUNC05G10180, OPUNC05G10250, OPUNC05G10260, OPUNC05G10270, OPUNC05G10280, OPUNC05G10310, OPUNC05G10330, OPUNC05G10360, OPUNC05G10370, OPUNC05G10450, OPUNC05G10530, OPUNC05G10580, OPUNC05G10600, OPUNC05G10650, OPUNC05G10670, OPUNC05G10680, OPUNC05G10710, OPUNC05G10720, OPUNC05G10730, OPUNC05G10760, OPUNC05G10770,
OPUNC05G10820, OPUNC05G10830, OPUNC05G10840, OPUNC05G10850, OPUNC05G10880, OPUNC05G10890, OPUNC05G10940, OPUNC05G10960, OPUNC05G10980, OPUNC05G10990, OPUNC05G11000, OPUNC05G11020, OPUNC05G11040, OPUNC05G11050, OPUNC05G11100, OPUNC05G11120, OPUNC05G11130, OPUNC05G11140, OPUNC05G11150, OPUNC05G11170, OPUNC05G11210, OPUNC05G11260, OPUNC05G11280, OPUNC05G11290, OPUNC05G11300,
OPUNC05G11310, OPUNC05G11320, OPUNC05G11340, OPUNC05G11370, OPUNC05G11400, OPUNC05G11410, OPUNC05G11470, OPUNC05G11490, OPUNC05G11500, OPUNC05G11510, OPUNC05G11540, OPUNC05G11630, OPUNC05G11640, OPUNC05G11660, OPUNC05G11670, OPUNC05G11700, OPUNC05G11710, OPUNC05G11730, OPUNC05G11740, OPUNC05G11750, OPUNC05G11780, OPUNC05G11790, OPUNC05G11870, OPUNC05G11950, OPUNC05G11960,
OPUNC05G11970, OPUNC05G11980, OPUNC05G12020, OPUNC05G12050, OPUNC05G12060, OPUNC05G12110, OPUNC05G12140, OPUNC05G12180, OPUNC05G12200, OPUNC05G12240, OPUNC05G12250, OPUNC05G12260, OPUNC05G12290, OPUNC05G12310, OPUNC05G12330, OPUNC05G12370, OPUNC05G12380, OPUNC05G12390, OPUNC05G12400, OPUNC05G12410, OPUNC05G12420, OPUNC05G12450, OPUNC05G12470, OPUNC05G12490, OPUNC05G12500,
OPUNC05G12520, OPUNC05G12530, OPUNC05G12540, OPUNC05G12560, OPUNC05G12600, OPUNC05G12620, OPUNC05G12630, OPUNC05G12670, OPUNC05G12690, OPUNC05G12710, OPUNC05G12730, OPUNC05G12750, OPUNC05G12770, OPUNC05G12790, OPUNC05G12840, OPUNC05G12850, OPUNC05G12880, OPUNC05G12900, OPUNC05G12920, OPUNC05G12930, OPUNC05G12960, OPUNC05G12970, OPUNC05G12990, OPUNC05G13000, OPUNC05G13050,
OPUNC05G13060, OPUNC05G13070, OPUNC05G13080, OPUNC05G13110, OPUNC05G13120, OPUNC05G13140, OPUNC05G13160, OPUNC05G13190, OPUNC05G13200, OPUNC05G13210, OPUNC05G13250, OPUNC05G13260, OPUNC05G13280, OPUNC05G13300, OPUNC05G13330, OPUNC05G13350, OPUNC05G13380, OPUNC05G13400, OPUNC05G13440, OPUNC05G13460, OPUNC05G13520, OPUNC05G13600, OPUNC05G13610, OPUNC05G13640, OPUNC05G13650,
OPUNC05G13660, OPUNC05G13670, OPUNC05G13740, OPUNC05G13760, OPUNC05G13810, OPUNC05G13840, OPUNC05G13900, OPUNC05G13910, OPUNC05G13930, OPUNC05G13940, OPUNC05G13960, OPUNC05G13970, OPUNC05G14010, OPUNC05G14060, OPUNC05G14070, OPUNC05G14080, OPUNC05G14150, OPUNC05G14160, OPUNC05G14170, OPUNC05G14200, OPUNC05G14210, OPUNC05G14220, OPUNC05G14260, OPUNC05G14270, OPUNC05G14280,
OPUNC05G14300, OPUNC05G14330, OPUNC05G14340, OPUNC05G14360, OPUNC05G14400, OPUNC05G14420, OPUNC05G14430, OPUNC05G14450, OPUNC05G14460, OPUNC05G14500, OPUNC05G14520, OPUNC05G14540, OPUNC05G14550, OPUNC05G14570, OPUNC05G14590, OPUNC05G14670, OPUNC05G14680, OPUNC05G14700, OPUNC05G14710, OPUNC05G14750, OPUNC05G14760, OPUNC05G14770, OPUNC05G14780, OPUNC05G14800, OPUNC05G14810,
OPUNC05G14820, OPUNC05G14840, OPUNC05G14860, OPUNC05G14870, OPUNC05G14900, OPUNC05G14910, OPUNC05G14930, OPUNC05G14940, OPUNC05G14970, OPUNC05G14980, OPUNC05G15010, OPUNC05G15050, OPUNC05G15180, OPUNC05G15240, OPUNC05G15280, OPUNC05G15350, OPUNC05G15380, OPUNC05G15410, OPUNC05G15430, OPUNC05G15450, OPUNC05G15470, OPUNC05G15480, OPUNC05G15500, OPUNC05G15520, OPUNC05G15530,
OPUNC05G15570, OPUNC05G15580, OPUNC05G15730, OPUNC05G15760, OPUNC05G15780, OPUNC05G15800, OPUNC05G15810, OPUNC05G15820, OPUNC05G15920, OPUNC05G15940, OPUNC05G15950, OPUNC05G15960, OPUNC05G16000, OPUNC05G16010, OPUNC05G16020, OPUNC05G16030, OPUNC05G16060, OPUNC05G16070, OPUNC05G16120, OPUNC05G16140, OPUNC05G16160, OPUNC05G16210, OPUNC05G16230, OPUNC05G16250, OPUNC05G16260,
OPUNC05G16300, OPUNC05G16320, OPUNC05G16340, OPUNC05G16350, OPUNC05G16370, OPUNC05G16430, OPUNC05G16470, OPUNC05G16490, OPUNC05G16510, OPUNC05G16520, OPUNC05G16580, OPUNC05G16610, OPUNC05G16640, OPUNC05G16650, OPUNC05G16660, OPUNC05G16700, OPUNC05G16710, OPUNC05G16720, OPUNC05G16740, OPUNC05G16760, OPUNC05G16800, OPUNC05G16830, OPUNC05G16840, OPUNC05G16850, OPUNC05G16860,
OPUNC05G16870, OPUNC05G16910, OPUNC05G16940, OPUNC05G16950, OPUNC05G16970, OPUNC05G16980, OPUNC05G16990, OPUNC05G17030, OPUNC05G17040, OPUNC05G17050, OPUNC05G17070, OPUNC05G17080, OPUNC05G17090, OPUNC05G17110, OPUNC05G17120, OPUNC05G17130, OPUNC05G17180, OPUNC05G17190, OPUNC05G17200, OPUNC05G17210, OPUNC05G17230, OPUNC05G17260, OPUNC05G17280, OPUNC05G17290, OPUNC05G17300,
OPUNC05G17310, OPUNC05G17320, OPUNC05G17330, OPUNC05G17350, OPUNC05G17360, OPUNC05G17370, OPUNC05G17380, OPUNC05G17390, OPUNC05G17430, OPUNC05G17460, OPUNC05G17500, OPUNC05G17530, OPUNC05G17540, OPUNC05G17550, OPUNC05G17560, OPUNC05G17570, OPUNC05G17590, OPUNC05G17600, OPUNC05G17610, OPUNC05G17630, OPUNC05G17660, OPUNC05G17670, OPUNC05G17690, OPUNC05G17710, OPUNC05G17720,
OPUNC05G17750, OPUNC05G17760, OPUNC05G17820, OPUNC05G17830, OPUNC05G17870, OPUNC05G17880, OPUNC05G17890, OPUNC05G17900, OPUNC05G17930, OPUNC05G17950, OPUNC05G17970, OPUNC05G17990, OPUNC05G18030, OPUNC05G18060, OPUNC05G18100, OPUNC05G18160, OPUNC05G18170, OPUNC05G18180, OPUNC05G18190, OPUNC05G18210, OPUNC05G18230, OPUNC05G18290, OPUNC05G18310, OPUNC05G18350, OPUNC05G18360,
OPUNC05G18390, OPUNC05G18410, OPUNC05G18420, OPUNC05G18440, OPUNC05G18450, OPUNC05G18490, OPUNC05G18500, OPUNC05G18520, OPUNC05G18590, OPUNC05G18650, OPUNC05G18660, OPUNC05G18690, OPUNC05G18720, OPUNC05G18740, OPUNC05G18750, OPUNC05G18770, OPUNC05G18780, OPUNC05G18790, OPUNC05G18800, OPUNC05G18850, OPUNC05G18860, OPUNC05G18870, OPUNC05G18940, OPUNC05G18990, OPUNC05G19060,
OPUNC05G19070, OPUNC05G19080, OPUNC05G19170, OPUNC05G19210, OPUNC05G19220, OPUNC05G19230, OPUNC05G19240, OPUNC05G19250, OPUNC05G19260, OPUNC05G19280, OPUNC05G19310, OPUNC05G19350, OPUNC05G19360, OPUNC05G19370, OPUNC05G19400, OPUNC05G19410, OPUNC05G19420, OPUNC05G19430, OPUNC05G19440, OPUNC05G19500, OPUNC05G19560, OPUNC05G19570, OPUNC05G19580, OPUNC05G19590, OPUNC05G19600,
OPUNC05G19610, OPUNC05G19620, OPUNC05G19630, OPUNC05G19640, OPUNC05G19690, OPUNC05G19700, OPUNC05G19710, OPUNC05G19730, OPUNC05G19790, OPUNC05G19850, OPUNC05G19870, OPUNC05G19900, OPUNC05G19920, OPUNC05G19940, OPUNC05G19970, OPUNC05G19980, OPUNC05G20010, OPUNC05G20080, OPUNC05G20090, OPUNC05G20100, OPUNC05G20110, OPUNC05G20140, OPUNC05G20170, OPUNC05G20190, OPUNC05G20210,
OPUNC05G20220, OPUNC05G20230, OPUNC05G20280, OPUNC05G20350, OPUNC05G20360, OPUNC05G20370, OPUNC05G20380, OPUNC05G20410, OPUNC05G20440, OPUNC05G20450, OPUNC05G20460, OPUNC05G20490, OPUNC05G20510, OPUNC05G20540, OPUNC05G20560, OPUNC05G20570, OPUNC05G20600, OPUNC05G20760, OPUNC05G20770, OPUNC05G20810, OPUNC05G20840, OPUNC05G20880, OPUNC05G20890, OPUNC05G20910, OPUNC05G20940,
OPUNC05G20950, OPUNC05G20970, OPUNC05G20980, OPUNC05G21010, OPUNC05G21020, OPUNC05G21040, OPUNC05G21050, OPUNC05G21070, OPUNC05G21080, OPUNC05G21090, OPUNC05G21150, OPUNC05G21160, OPUNC05G21170, OPUNC05G21220, OPUNC05G21230, OPUNC05G21270, OPUNC05G21280, OPUNC05G21340, OPUNC05G21360, OPUNC05G21390, OPUNC05G21450, OPUNC05G21490, OPUNC05G21500, OPUNC05G21560, OPUNC05G21570,
OPUNC05G21580, OPUNC05G21600, OPUNC05G21610, OPUNC05G21660, OPUNC05G21670, OPUNC05G21740, OPUNC05G21800, OPUNC05G21840, OPUNC05G21850, OPUNC05G21860, OPUNC05G21920, OPUNC05G22010, OPUNC05G22030, OPUNC05G22040, OPUNC05G22070, OPUNC05G22080, OPUNC05G22100, OPUNC05G22110, OPUNC05G22170, OPUNC05G22180, OPUNC05G22210, OPUNC05G22220, OPUNC05G22250, OPUNC05G22260, OPUNC05G22280,
OPUNC05G22290, OPUNC05G22300, OPUNC05G22310, OPUNC05G22350, OPUNC05G22360, OPUNC05G22380, OPUNC05G22390, OPUNC05G22400, OPUNC05G22430, OPUNC05G22440, OPUNC05G22450, OPUNC05G22470, OPUNC05G22480, OPUNC05G22490, OPUNC05G22500, OPUNC05G22510, OPUNC05G22520, OPUNC05G22530, OPUNC05G22540, OPUNC05G22550, OPUNC05G22580, OPUNC05G22600, OPUNC05G22610, OPUNC05G22620, OPUNC05G22630,
OPUNC05G22690, OPUNC05G22710, OPUNC05G22730, OPUNC05G22750, OPUNC05G22780, OPUNC05G22820, OPUNC05G22840, OPUNC05G22870, OPUNC05G22890, OPUNC05G22900, OPUNC05G22930, OPUNC05G22960, OPUNC05G22970, OPUNC05G23000, OPUNC05G23030, OPUNC05G23040, OPUNC05G23050, OPUNC05G23060, OPUNC05G23070, OPUNC05G23100, OPUNC05G23110, OPUNC05G23140, OPUNC05G23150, OPUNC05G23170, OPUNC05G23180,
OPUNC05G23200, OPUNC05G23220, OPUNC05G23260, OPUNC05G23310, OPUNC05G23350, OPUNC05G23370, OPUNC05G23420, OPUNC05G23430, OPUNC05G23440, OPUNC05G23450, OPUNC05G23520, OPUNC05G23540, OPUNC05G23560, OPUNC05G23590, OPUNC05G23600, OPUNC05G23620, OPUNC05G23650, OPUNC05G23670, OPUNC05G23690, OPUNC05G23700, OPUNC05G23710, OPUNC05G23720, OPUNC05G23750, OPUNC05G23760, OPUNC05G23770,
OPUNC05G23790, OPUNC05G23800, OPUNC05G23820, OPUNC05G23830, OPUNC05G23900, OPUNC05G23930, OPUNC05G23940, OPUNC05G23980, OPUNC05G24000, OPUNC05G24020, OPUNC05G24090, OPUNC05G24120, OPUNC05G24130, OPUNC05G24160, OPUNC05G24190, OPUNC05G24220, OPUNC05G24240, OPUNC05G24250, OPUNC05G24260, OPUNC05G24270, OPUNC05G24280, OPUNC05G24310, OPUNC05G24330, OPUNC05G24340, OPUNC05G24350,
OPUNC05G24400, OPUNC05G24420, OPUNC05G24460, OPUNC05G24470, OPUNC05G24480, OPUNC05G24490, OPUNC05G24500, OPUNC05G24550, OPUNC05G24580, OPUNC05G24600, OPUNC05G24610, OPUNC05G24640, OPUNC05G24650, OPUNC05G24660, OPUNC05G24690, OPUNC05G24700, OPUNC05G24720, OPUNC05G24780, OPUNC05G24830, OPUNC05G24840, OPUNC05G24920, OPUNC05G24960, OPUNC05G24970, OPUNC05G24990, OPUNC05G25000,
OPUNC05G25010, OPUNC05G25040, OPUNC05G25050, OPUNC05G25070, OPUNC05G25080, OPUNC05G25090, OPUNC05G25130, OPUNC05G25140, OPUNC05G25150, OPUNC05G25160, OPUNC05G25190, OPUNC05G25200, OPUNC05G25240, OPUNC05G25270, OPUNC05G25280, OPUNC05G25310, OPUNC05G25320, OPUNC05G25330, OPUNC05G25400, OPUNC05G25440, OPUNC05G25470, OPUNC05G25480, OPUNC05G25500, OPUNC05G25520, OPUNC05G25560,
OPUNC05G25570, OPUNC05G25580, OPUNC05G25590, OPUNC05G25640, OPUNC05G25650, OPUNC05G25660, OPUNC05G25700, OPUNC05G25720, OPUNC05G25760, OPUNC05G25780, OPUNC05G25800, OPUNC05G25810, OPUNC05G25820, OPUNC05G25830, OPUNC06G00010, OPUNC06G00020, OPUNC06G00040, OPUNC06G00050, OPUNC06G00060, OPUNC06G00070, OPUNC06G00090, OPUNC06G00100, OPUNC06G00120, OPUNC06G00130, OPUNC06G00160,
OPUNC06G00190, OPUNC06G00200, OPUNC06G00240, OPUNC06G00270, OPUNC06G00290, OPUNC06G00300, OPUNC06G00310, OPUNC06G00320, OPUNC06G00380, OPUNC06G00430, OPUNC06G00440, OPUNC06G00450, OPUNC06G00460, OPUNC06G00490, OPUNC06G00510, OPUNC06G00570, OPUNC06G00580, OPUNC06G00600, OPUNC06G00620, OPUNC06G00650, OPUNC06G00680, OPUNC06G00750, OPUNC06G00810, OPUNC06G00830, OPUNC06G00840,
OPUNC06G00850, OPUNC06G00900, OPUNC06G00920, OPUNC06G00930, OPUNC06G00950, OPUNC06G00960, OPUNC06G00970, OPUNC06G00980, OPUNC06G01020, OPUNC06G01030, OPUNC06G01060, OPUNC06G01070, OPUNC06G01080, OPUNC06G01090, OPUNC06G01110, OPUNC06G01120, OPUNC06G01130, OPUNC06G01150, OPUNC06G01160, OPUNC06G01200, OPUNC06G01210, OPUNC06G01230, OPUNC06G01240, OPUNC06G01290, OPUNC06G01390,
OPUNC06G01400, OPUNC06G01460, OPUNC06G01480, OPUNC06G01500, OPUNC06G01510, OPUNC06G01530, OPUNC06G01550, OPUNC06G01560, OPUNC06G01590, OPUNC06G01600, OPUNC06G01630, OPUNC06G01640, OPUNC06G01690, OPUNC06G01710, OPUNC06G01740, OPUNC06G01780, OPUNC06G01820, OPUNC06G01900, OPUNC06G01940, OPUNC06G01950, OPUNC06G01960, OPUNC06G01970, OPUNC06G02030, OPUNC06G02140, OPUNC06G02170,
OPUNC06G02220, OPUNC06G02250, OPUNC06G02260, OPUNC06G02280, OPUNC06G02300, OPUNC06G02310, OPUNC06G02320, OPUNC06G02340, OPUNC06G02350, OPUNC06G02360, OPUNC06G02370, OPUNC06G02430, OPUNC06G02440, OPUNC06G02460, OPUNC06G02470, OPUNC06G02480, OPUNC06G02490, OPUNC06G02510, OPUNC06G02550, OPUNC06G02570, OPUNC06G02580, OPUNC06G02600, OPUNC06G02620, OPUNC06G02650, OPUNC06G02660,
OPUNC06G02670, OPUNC06G02700, OPUNC06G02710, OPUNC06G02720, OPUNC06G02770, OPUNC06G02790, OPUNC06G02810, OPUNC06G02830, OPUNC06G02880, OPUNC06G02890, OPUNC06G03030, OPUNC06G03040, OPUNC06G03050, OPUNC06G03060, OPUNC06G03120, OPUNC06G03150, OPUNC06G03160, OPUNC06G03170, OPUNC06G03180, OPUNC06G03190, OPUNC06G03230, OPUNC06G03240, OPUNC06G03250, OPUNC06G03260, OPUNC06G03310,
OPUNC06G03330, OPUNC06G03360, OPUNC06G03380, OPUNC06G03390, OPUNC06G03400, OPUNC06G03410, OPUNC06G03440, OPUNC06G03450, OPUNC06G03470, OPUNC06G03490, OPUNC06G03570, OPUNC06G03620, OPUNC06G03650, OPUNC06G03680, OPUNC06G03690, OPUNC06G03770, OPUNC06G03780, OPUNC06G03830, OPUNC06G03910, OPUNC06G03940, OPUNC06G03950, OPUNC06G03970, OPUNC06G03980, OPUNC06G04020, OPUNC06G04030,
OPUNC06G04060, OPUNC06G04070, OPUNC06G04090, OPUNC06G04110, OPUNC06G04120, OPUNC06G04230, OPUNC06G04240, OPUNC06G04250, OPUNC06G04280, OPUNC06G04290, OPUNC06G04310, OPUNC06G04330, OPUNC06G04340, OPUNC06G04350, OPUNC06G04380, OPUNC06G04400, OPUNC06G04440, OPUNC06G04450, OPUNC06G04460, OPUNC06G04470, OPUNC06G04490, OPUNC06G04500, OPUNC06G04510, OPUNC06G04530, OPUNC06G04540

Regulon: OPUNC03G06400 targets
